Peptidoglycan biosynthesis - Shewanella yunxiaonensis
KEGG pathway syk00550
Organism: Shewanella yunxiaonensis (Prokaryotes > Bacteria > other Gammaproteobacteria > Shewanella)
Derived from the reference map by orthology, which does not show that the pathway is active here.
Class: Metabolism > Glycan biosynthesis and metabolism

Reactions
- UDP-N-acetyl-alpha-D-glucosamine => UDP-N-acetyl-3-(1-carboxyvinyl)-D-glucosamine. Phosphoenolpyruvate + UDP-N-acetyl-alpha-D-glucosamine <=> UDP-N-acetyl-3-(1-carboxyvinyl)-D-glucosamine + Orthophosphate (R00660, EC 2.5.1.7). Catalysed by UDP-N-acetylglucosamine 1-carboxyvinyltransferase: murA (KDN34_02410).
- UDP-N-acetyl-3-(1-carboxyvinyl)-D-glucosamine => UDP-N-acetylmuramate. UDP-N-acetylmuramate + NAD+ <=> UDP-N-acetyl-3-(1-carboxyvinyl)-D-glucosamine + NADH + H+ (R03191, EC 1.3.1.98). Catalysed by UDP-N-acetylmuramate dehydrogenase: murB (KDN34_00850).
- UDP-N-acetylmuramate => UDP-N-acetylmuramoyl-L-alanine. ATP + UDP-N-acetylmuramate + L-Alanine <=> ADP + Orthophosphate + UDP-N-acetylmuramoyl-L-alanine (R03193, EC 6.3.2.8). Catalysed by UDP-N-acetylmuramate--alanine ligase: murC (KDN34_01250).
- UDP-N-acetylmuramoyl-L-alanine => UDP-N-acetylmuramoyl-L-alanyl-D-glutamate. ATP + UDP-N-acetylmuramoyl-L-alanine + D-Glutamate <=> ADP + Orthophosphate + UDP-N-acetylmuramoyl-L-alanyl-D-glutamate (R02783, EC 6.3.2.9). Catalysed by UDP-N-acetylmuramoylalanine--D-glutamate ligase: KDN34_01235.
- UDP-N-acetylmuramoyl-L-alanyl-gamma-D-glutamyl-L-lysine + D-Alanyl-D-alanine => UDPMurNAc(oyl-L-Ala-D-gamma-Glu-L-Lys-D-Ala-D-Ala). ATP + UDP-N-acetylmuramoyl-L-alanyl-gamma-D-glutamyl-L-lysine + D-Alanyl-D-alanine <=> ADP + Orthophosphate + UDPMurNAc(oyl-L-Ala-D-gamma-Glu-L-Lys-D-Ala-D-Ala) (R04573, EC 6.3.2.10). Catalysed by UDP-N-acetylmuramoyl-tripeptide--D-alanyl-D-alanine ligase: murF (KDN34_01225).
- UDPMurNAc(oyl-L-Ala-D-gamma-Glu-L-Lys-D-Ala-D-Ala) + di-trans,poly-cis-Undecaprenyl phosphate => MurAc(oyl-L-Ala-D-gamma-Glu-L-Lys-D-Ala-D-Ala)-diphospho-undecaprenol. UDPMurNAc(oyl-L-Ala-D-gamma-Glu-L-Lys-D-Ala-D-Ala) + di-trans,poly-cis-Undecaprenyl phosphate <=> UMP + MurAc(oyl-L-Ala-D-gamma-Glu-L-Lys-D-Ala-D-Ala)-diphospho-undecaprenol (R05629, EC 2.7.8.13). Catalysed by phospho-N-acetylmuramoyl-pentapeptide-transferase: mraY (KDN34_01230).
- MurAc(oyl-L-Ala-D-gamma-Glu-L-Lys-D-Ala-D-Ala)-diphospho-undecaprenol => Undecaprenyl-diphospho-N-acetylmuramoyl-(N-acetylglucosamine)-L-alanyl-gamma-D-glutamyl-L-lysyl-D-alanyl-D-alanine. MurAc(oyl-L-Ala-D-gamma-Glu-L-Lys-D-Ala-D-Ala)-diphospho-undecaprenol + UDP-N-acetyl-alpha-D-glucosamine <=> Undecaprenyl-diphospho-N-acetylmuramoyl-(N-acetylglucosamine)-L-alanyl-gamma-D-glutamyl-L-lysyl-D-alanyl-D-alanine + UDP (R05662, EC 2.4.1.227). Catalysed by UDP-N-acetylglucosamine--N-acetylmuramyl-(pentapeptide) pyrophosphoryl-undecaprenol N-acetylglucosamine transferase: murG (KDN34_01245).
- UDP-N-acetylmuramoyl-L-alanyl-D-glutamate => UDP-N-acetylmuramoyl-L-alanyl-gamma-D-glutamyl-meso-2,6-diaminopimelate. ATP + UDP-N-acetylmuramoyl-L-alanyl-D-glutamate + meso-2,6-Diaminoheptanedioate <=> ADP + Orthophosphate + UDP-N-acetylmuramoyl-L-alanyl-gamma-D-glutamyl-meso-2,6-diaminopimelate (R02788, EC 6.3.2.13). Catalysed by UDP-N-acetylmuramoyl-L-alanyl-D-glutamate--2,6-diaminopimelate ligase: murE (KDN34_01220).
- UDP-N-acetylmuramoyl-L-alanyl-gamma-D-glutamyl-meso-2,6-diaminopimelate + D-Alanyl-D-alanine => UDP-N-acetylmuramoyl-L-alanyl-D-glutamyl-6-carboxy-L-lysyl-D-alanyl-D-alanine. ATP + UDP-N-acetylmuramoyl-L-alanyl-gamma-D-glutamyl-meso-2,6-diaminopimelate + D-Alanyl-D-alanine <=> ADP + Orthophosphate + UDP-N-acetylmuramoyl-L-alanyl-D-glutamyl-6-carboxy-L-lysyl-D-alanyl-D-alanine (R04617, EC 6.3.2.10). Catalysed by UDP-N-acetylmuramoyl-tripeptide--D-alanyl-D-alanine ligase: murF.
- UDP-N-acetylmuramoyl-L-alanyl-D-glutamyl-6-carboxy-L-lysyl-D-alanyl-D-alanine + di-trans,poly-cis-Undecaprenyl phosphate => Undecaprenyl-diphospho-N-acetylmuramoyl-L-alanyl-D-glutamyl-meso-2,6-diaminopimeloyl-D-alanyl-D-alanine. UDP-N-acetylmuramoyl-L-alanyl-D-glutamyl-6-carboxy-L-lysyl-D-alanyl-D-alanine + di-trans,poly-cis-Undecaprenyl phosphate <=> UMP + Undecaprenyl-diphospho-N-acetylmuramoyl-L-alanyl-D-glutamyl-meso-2,6-diaminopimeloyl-D-alanyl-D-alanine (R05630, EC 2.7.8.13). Catalysed by phospho-N-acetylmuramoyl-pentapeptide-transferase: mraY.
- Undecaprenyl-diphospho-N-acetylmuramoyl-L-alanyl-D-glutamyl-meso-2,6-diaminopimeloyl-D-alanyl-D-alanine => Undecaprenyl-diphospho-N-acetylmuramoyl-(N-acetylglucosamine)-L-alanyl-D-glutamyl-meso-2,6-diaminopimeloyl-D-alanyl-D-alanine. Undecaprenyl-diphospho-N-acetylmuramoyl-L-alanyl-D-glutamyl-meso-2,6-diaminopimeloyl-D-alanyl-D-alanine + UDP-N-acetyl-alpha-D-glucosamine <=> Undecaprenyl-diphospho-N-acetylmuramoyl-(N-acetylglucosamine)-L-alanyl-D-glutamyl-meso-2,6-diaminopimeloyl-D-alanyl-D-alanine + UDP (R05032, EC 2.4.1.227). Catalysed by UDP-N-acetylglucosamine--N-acetylmuramyl-(pentapeptide) pyrophosphoryl-undecaprenol N-acetylglucosamine transferase: murG.
- UDP-N-acetyl-3-(1-carboxyvinyl)-D-glucosamine => UDP-N-acetylmuramate. UDP-N-acetylmuramate + NADP+ <=> UDP-N-acetyl-3-(1-carboxyvinyl)-D-glucosamine + NADPH + H+ (R03192, EC 1.3.1.98). Catalysed by UDP-N-acetylmuramate dehydrogenase: murB.
- D-Alanine <=> D-Alanyl-D-alanine. ATP + 2 D-Alanine <=> ADP + Orthophosphate + D-Alanyl-D-alanine (R01150, EC 6.3.2.4). Catalysed by D-alanine-D-alanine ligase: KDN34_08290.
- di-trans,poly-cis-Undecaprenol => di-trans,poly-cis-Undecaprenyl phosphate. ATP + di-trans,poly-cis-Undecaprenol <=> ADP + di-trans,poly-cis-Undecaprenyl phosphate (R05626, EC 2.7.1.66). Catalysed by undecaprenol kinase: KDN34_02740.
- trans,trans-Farnesyl diphosphate => di-trans,poly-cis-Undecaprenyl diphosphate. trans,trans-Farnesyl diphosphate + 8 Isopentenyl diphosphate <=> di-trans,poly-cis-Undecaprenyl diphosphate + 8 Diphosphate (R06447, EC 2.5.1.31). Catalysed by undecaprenyl diphosphate synthase: uppS (KDN34_11605).
- di-trans,poly-cis-Undecaprenyl diphosphate => di-trans,poly-cis-Undecaprenyl phosphate. di-trans,poly-cis-Undecaprenyl diphosphate + H2O <=> di-trans,poly-cis-Undecaprenyl phosphate + Orthophosphate (R05627, EC 3.6.1.27). Catalysed by undecaprenyl-diphosphatase: KDN34_12155; undecaprenyl-diphosphatase: KDN34_15695.

Other genes on the map
- mtgA (KDN34_02705): monofunctional biosynthetic peptidoglycan transglycosylase [K03814; EC 2.4.99.28]
- KDN34_16050: PBP1A family penicillin-binding protein [K05366; EC 2.4.99.28, 3.4.16.4]
- mrcB (KDN34_03570): penicillin-binding protein 1B [K05365; EC 2.4.99.28, 3.4.16.4]
- ftsW (KDN34_01240): cell division protein FtsW [K03588; EC 2.4.99.28]
- rodA (KDN34_12605): rod shape-determining protein RodA [K05837; EC 2.4.99.28]
- mrdA (KDN34_12600): penicillin-binding protein 2 [K05515; EC 3.4.16.4]
- KDN34_01215: peptidoglycan glycosyltransferase FtsI [K03587; EC 3.4.16.4]
- KDN34_12620: serine hydrolase [K07258; EC 3.4.16.4]
- dacB (KDN34_08615): D-alanyl-D-alanine carboxypeptidase/D-alanyl-D-alanine-endopeptidase [K07259; EC 3.4.16.4, 3.4.21.-]
